# RNA processing > mRNA sequestration > mRNA-binding regulatory factor (UBP1)

Organism: Beta vulgaris
Source: MapMan bin assignment (PLAZA 5.0)

Genes assigned to this bin (2):
- EL10Ac7g16442
- EL10Ac8g19000

Identifier: 16.8.3
Parent bin: RNA processing > mRNA sequestration
